MapMan bin: Protein homeostasis > ubiquitin-proteasome system > ubiquitin-fold protein conjugation > Cullin-based ubiquitylation complexes > CUL4-DDB1 E3 ubiquitin ligase complexes > scaffold component CUL4
Species: Erigeron canadensis
Database: MapMan bin assignment (PLAZA 5.0)
Identifier: 19.2.2.8.3.1
Parent bin: Protein homeostasis > ubiquitin-proteasome system > ubiquitin-fold protein conjugation > Cullin-based ubiquitylation complexes > CUL4-DDB1 E3 ubiquitin ligase complexes

Genes assigned to this bin (1):
- ECA236G0438
